A KEGG organism pathway
Organism: Stegodyphus dumicola (Eukaryotes > Animals > other Arthropods > Chelicerates)
The steps and any description are KEGG's general ones. This genome's genes are matched to them by orthology.

Reaction sequence 1
Step 1: 3-Phospho-D-glycerate <=> 3-Phosphonooxypyruvate. 3-Phospho-D-glycerate + NAD+ <=> 3-Phosphonooxypyruvate + NADH + H+ (R01513, EC 1.1.1.95). Catalysed by D-3-phosphoglycerate dehydrogenase / 2-oxoglutarate reductase: 118182304.
Step 2: 3-Phosphonooxypyruvate <=> O-Phospho-L-serine. O-Phospho-L-serine + 2-Oxoglutarate <=> 3-Phosphonooxypyruvate + L-Glutamate (R04173, EC 2.6.1.52). Catalysed by phosphoserine aminotransferase: 118195351.
Step 3: O-Phospho-L-serine => L-Serine. O-Phospho-L-serine + H2O <=> L-Serine + Orthophosphate (R00582, EC 3.1.3.3). Catalysed by phosphoserine phosphatase: 118188875, 118184672.

Reaction sequence 2
Step 1: Glycine + Lipoylprotein <=> [Protein]-S8-aminomethyldihydrolipoyllysine + CO2 (R03425, EC 1.4.4.2). Catalysed by glycine cleavage system P protein (glycine dehydrogenase): 118185722.
Step 2: [Protein]-S8-aminomethyldihydrolipoyllysine + Tetrahydrofolate <=> Dihydrolipoylprotein + 5,10-Methylenetetrahydrofolate + Ammonia (R04125, EC 2.1.2.10). Catalysed by glycine cleavage system T protein (aminomethyltransferase): LOC118201490 (118201490).
Step 3: Dihydrolipoylprotein => Lipoylprotein. Dihydrolipoylprotein + NAD+ <=> Lipoylprotein + NADH + H+ (R03815, EC 1.8.1.4). Catalysed by dihydrolipoyl dehydrogenase: 118197087.
Step 4: From the substrate of step 2: Glycine + Tetrahydrofolate => Ammonia + 5,10-Methylenetetrahydrofolate. Glycine + Tetrahydrofolate + NAD+ <=> 5,10-Methylenetetrahydrofolate + Ammonia + CO2 + NADH + H+ (R01221, EC 1.4.1.27). Catalysed by glycine cleavage system P protein (glycine dehydrogenase): 118185722; dihydrolipoyl dehydrogenase: 118197087; glycine cleavage system T protein (aminomethyltransferase): LOC118201490; glycine cleavage system H protein: ppl (118182346).

Reaction sequence 3
Step 1: Betaine => N,N-Dimethylglycine. Betaine + L-Homocysteine <=> N,N-Dimethylglycine + L-Methionine (R02821, EC 2.1.1.5). Catalysed by betaine-homocysteine S-methyltransferase: LOC118188532 (118188532), LOC118195838 (118195838).
Step 2: N,N-Dimethylglycine => Sarcosine. N,N-Dimethylglycine + Tetrahydrofolate + Electron-transferring flavoprotein <=> Sarcosine + 5,10-Methylenetetrahydrofolate + Reduced electron-transferring flavoprotein (R01565, EC 1.5.8.4). Catalysed by dimethylglycine dehydrogenase: 118188531.
Step 3: Sarcosine => Glycine. Sarcosine + Tetrahydrofolate + Electron-transferring flavoprotein <=> Glycine + 5,10-Methylenetetrahydrofolate + Reduced electron-transferring flavoprotein (R00611, EC 1.5.8.3). Catalysed by sarcosine dehydrogenase: Sardh (118185941).

Reaction sequence 4
Step 1: L-Serine + L-Homocysteine => L-Cystathionine. L-Serine + L-Homocysteine <=> L-Cystathionine + H2O (R01290, EC 4.2.1.22). Catalysed by cystathionine beta-synthase: Cbs (118198327).
Step 2: L-Cystathionine <=> L-Cysteine. L-Cystathionine + H2O <=> L-Cysteine + Ammonia + 2-Oxobutanoate (R01001, EC 4.4.1.1). Catalysed by cystathionine gamma-lyase: Cth (118191143), 118196591.

Further reactions
  Sarcosine => Glycine. Sarcosine + H2O + Oxygen <=> Glycine + Formaldehyde + Hydrogen peroxide (R00610, EC 1.5.3.1). Catalysed by sarcosine oxidase / L-pipecolate oxidase: LOC118184146 (118184146), LOC118186533 (118186533), LOC118199076 (118199076), LOC118199077 (118199077).
  Glycine <=> L-Serine. 5,10-Methylenetetrahydrofolate + Glycine + H2O <=> Tetrahydrofolate + L-Serine (R00945, EC 2.1.2.1). Catalysed by glycine hydroxymethyltransferase: 118189068, 118180680, 118185018, Shmt (118196785).
  Betaine aldehyde => Betaine. Betaine aldehyde + NAD+ + H2O <=> Betaine + NADH + 2 H+ (R02565, EC 1.2.1.8). Catalysed by aldehyde dehydrogenase family 7 member A1: 118184817.
  Betaine aldehyde => Betaine. Betaine aldehyde + NADP+ + H2O <=> Betaine + NADPH + 2 H+ (R02566, EC 1.2.1.8). Catalysed by aldehyde dehydrogenase family 7 member A1: 118184817.
  L-Threonine <=> Glycine. L-Threonine <=> Glycine + Acetaldehyde (R00751, EC 4.1.2.48). Catalysed by threonine aldolase: 118180797, 118205920.
  Glycine => Glyoxylate. Glycine + H2O + Oxygen <=> Glyoxylate + Ammonia + Hydrogen peroxide (R00366, EC 1.4.3.3). Catalysed by D-amino-acid oxidase: Daao2 (118192249).
  Glycine <=> Sarcosine. S-Adenosyl-L-methionine + Glycine <=> S-Adenosyl-L-homocysteine + Sarcosine (R00367, EC 2.1.1.20). Catalysed by glycine N-methyltransferase: Gnmt (118202486).
  Glycine <=> L-2-Amino-3-oxobutanoic acid. Acetyl-CoA + Glycine <=> CoA + L-2-Amino-3-oxobutanoic acid (R00371, EC 2.3.1.29). Catalysed by glycine C-acetyltransferase: Gcat (118195045).
  Aminoacetone => Methylglyoxal. Aminoacetone + H2O + Oxygen <=> Methylglyoxal + Ammonia + Hydrogen peroxide (R02529, EC 1.4.3.4). Catalysed by monoamine oxidase: 118189357, 118192864.
  Glycine <=> Glyoxylate. Glycine + 2-Oxoglutarate <=> Glyoxylate + L-Glutamate (R00372, EC 2.6.1.44). Catalysed by alanine-glyoxylate transaminase / (R)-3-amino-2-methylpropionate-pyruvate transaminase: 118181588; alanine-glyoxylate transaminase / serine-glyoxylate transaminase / serine-pyruvate transaminase: Agxt (118182994).
  Glycine => 5-Aminolevulinate. Succinyl-CoA + Glycine <=> 5-Aminolevulinate + CoA + CO2 (R00830, EC 2.3.1.37). Catalysed by 5-aminolevulinate synthase: 118204857, 118193540.
  Glycine <=> L-Allothreonine. L-Allothreonine <=> Glycine + Acetaldehyde (R06171, EC 4.1.2.48). Catalysed by threonine aldolase: 118180797, 118205920.
  L-Threonine => L-2-Amino-3-oxobutanoic acid. L-Threonine + NAD+ <=> L-2-Amino-3-oxobutanoic acid + NADH + H+ (R01465, EC 1.1.1.103). Catalysed by threonine 3-dehydrogenase: Tdh (118189127).
  L-Serine <=> Hydroxypyruvate. L-Serine + Pyruvate <=> Hydroxypyruvate + L-Alanine (R00585, EC 2.6.1.51). Catalysed by alanine-glyoxylate transaminase / serine-glyoxylate transaminase / serine-pyruvate transaminase: Agxt.
  L-Serine <=> Glycine. L-Serine + Glyoxylate <=> Hydroxypyruvate + Glycine (R00588, EC 2.6.1.45). Catalysed by alanine-glyoxylate transaminase / serine-glyoxylate transaminase / serine-pyruvate transaminase: Agxt.
  L-Serine => L-Cysteine. L-Serine + Hydrogen sulfide <=> L-Cysteine + H2O (R00891, EC 4.2.1.22). Catalysed by cystathionine beta-synthase: Cbs.
  D-Glycerate <=> Hydroxypyruvate. D-Glycerate + NAD+ <=> Hydroxypyruvate + NADH + H+ (R01388, EC 1.1.1.81). Catalysed by glyoxylate/hydroxypyruvate reductase: LOC118200866 (118200866), LOC118183819 (118183819), LOC118195579 (118195579), LOC118199965 (118199965).
  D-Glycerate <=> Hydroxypyruvate. D-Glycerate + NADP+ <=> Hydroxypyruvate + NADPH + H+ (R01392, EC 1.1.1.79, 1.1.1.81). Catalysed by glyoxylate/hydroxypyruvate reductase: LOC118200866, LOC118183819, LOC118195579, LOC118199965.
  D-Glycerate => 2-Phospho-D-glycerate. D-Glycerate + ATP <=> 2-Phospho-D-glycerate + ADP (R08572, EC 2.7.1.165). Catalysed by glycerate 2-kinase: 118196196.
  2-Phospho-D-glycerate <=> 3-Phospho-D-glycerate (R01518, EC 5.4.2.12). Catalysed by 2,3-bisphosphoglycerate-independent phosphoglycerate mutase: 118189005.

The pathway described above: Glycine, serine and threonine metabolism - Stegodyphus dumicola
KEGG pathway sdm00260
Class: Metabolism > Amino acid metabolism

Modules complete in this genome
  Serine biosynthesis, glycerate-3P => serine (M00020)
  Cysteine biosynthesis, homocysteine + serine => cysteine (M00338)
  Glycine cleavage system (M00621)
  Betaine metabolism, animals, betaine => glycine (M00974)
